GDP-L-fucose biosynthesis via de novo pathway in Limnospira maxima CS-328

Class: Nucleotide-sugar biosynthesis. Proteins placed by automatic annotation (unreviewed entries).

Sub-pathway: GDP-L-fucose from GDP-alpha-D-mannose
Step 2 of 2: GDP-L-fucose synthase (EC 1.1.1.271). Genes: fcl (AmaxDRAFT_0293, B5VUV9)
  GDP-beta-L-fucose + NADP(+) = GDP-4-dehydro-alpha-D-rhamnose + NADPH + H(+) [RHEA:18885]
